Lipid metabolism > glycerolipid biosynthesis > phosphatidate > endoplasmic reticulum phosphatidate biosynthesis > glycerol-3-phosphate acyltransferase (GPAT9)
Utricularia gibba, MapMan bin assignment (PLAZA 5.0)

Identifier: 5.2.1.2.3
Parent bin: Lipid metabolism > glycerolipid biosynthesis > phosphatidate > endoplasmic reticulum phosphatidate biosynthesis

Genes assigned to this bin (1):
- unitig_749.g13984
